FMN biosynthesis in Halomarina oriensis

Class: Cofactor biosynthesis. Proteins placed by automatic annotation (unreviewed entries).

Sub-pathway: FMN from riboflavin (CTP route)
Step 1 of 1: CTP-dependent riboflavin kinase (EC 2.7.1.161). Genes: GQS65_08295 (A0A6B0GL94)
  riboflavin + CTP = CDP + FMN + H(+) [RHEA:25021]
